Organism: Phyllostachys edulis
Source: MapMan bin assignment (PLAZA 5.0)

Genes assigned to this bin (1):
- PH02Gene45336

MapMan bin: Cell wall organisation > cutin and suberin > export > wax lipid exporter (CER5)
Identifier: 21.9.4.2
Parent bin: Cell wall organisation > cutin and suberin > export
